Pathway: map04900 - Apis dorsata (giant honeybee)
KEGG pathway adr04900
Organism: Apis dorsata (giant honeybee) (Eukaryotes > Animals > Insects > Hymenoptera)
The steps and any description are KEGG's general ones. This genome's genes are matched to them by orthology.
Only part of this genome's gene assignments is listed here.

[Genes]
  Sptr (102679157): sepiapterin reductase [K00072; EC 1.1.1.153]
  Dhpr (102675060): dihydropteridine reductase [K00357; EC 1.5.1.34]
  ple (102675778): tyrosine 3-monooxygenase [K00501; EC 1.14.16.2]
  Pi3K92E (102676437): phosphatidylinositol-4,5-bisphosphate 3-kinase catalytic subunit alpha/beta/delta [K00922; EC 2.7.1.153]
  102672798: lipase 3-like isoform X1 [K01052; EC 3.1.1.13]
  102672852: lipase 3-like [K01052; EC 3.1.1.13]
  102677498: lipase 3-like [K01052; EC 3.1.1.13]
  102680089: lipase 1-like [K01052; EC 3.1.1.13]
  102675390: proprotein convertase subtilisin/kexin type 1 [K01359; EC 3.4.21.93]
  purple (102670866): 6-pyruvoyltetrahydropterin/6-carboxytetrahydropterin synthase [K01737; EC 4.2.3.12, 4.1.2.50]
  Pi3K21B (102674501): phosphoinositide-3-kinase regulatory subunit alpha/beta/delta [K02649]
  102674062: glycogen synthase kinase-3 beta-like isoform X3 [K03083; EC 2.7.11.26]
  102674310: heat shock 70 kDa protein cognate 4-like [K03283]
  Hsc70-4 (102676033): heat shock 70 kDa protein cognate 4 [K03283]
  102673994: heat shock protein 83 [K04079]
  Hsp90 (102675325): heat shock protein 83-like [K04079]
  Dop2R (102681539): dopamine receptor D2 [K04145]
  102674732: tachykinin receptor 3 [K04224]
  ETHR (102673239): growth hormone secretagogue receptor [K04284]
  Dsor1 (102672193): dual specificity mitogen-activated protein kinase kinase dSOR1 [K04368; EC 2.7.12.2]
  rl (102673404): mitogen-activated protein kinase 1 isoform X1 [K04371; EC 2.7.11.24]
  crc (102676469): activating transcription factor of chaperone isoform X1 [K04374]
  hop (102679256): tyrosine-protein kinase hopscotch isoform X1 [K04447; EC 2.7.10.2]
  Jra (102671896): transcription factor AP-1 [K04448]
  Akt (102674800): RAC serine\/threonine-protein kinase [K04456; EC 2.7.11.1]
  102675162: E1A/CREB-binding protein [K04498; EC 2.3.1.48]
  Med (102670710): mothers against decapentaplegic homolog 4 [K04501]
  Galphao (102670865): guanine nucleotide-binding protein G(o) subunit alpha [K04534]
  Gbeta13F (102680838): guanine nucleotide-binding protein G(I)/G(S)/G(T) subunit beta-1 [K04536]
  Gbeta5 (102679945): guanine nucleotide-binding protein subunit beta-5 [K04539]
  Ggamma30A (102673979): guanine nucleotide-binding protein G(I)/G(S)/G(O) subunit gamma-13 [K04547]
  Dh44-R1 (102675850): corticotropin releasing hormone receptor 1 [K04578]
  Galphai (102677176): guanine nucleotide-binding protein G(i) subunit alpha [K04630]
  Galphas (102676443): guanine nucleotide-binding protein G(s) subunit alpha [K04632]
  Galphaq (102673204): guanine nucleotide-binding protein G(q) subunit alpha [K04634]
  102677460: nuclear receptor co-repressor 1 [K04650]
  sax (102678177): activin receptor type-1-like [K04675; EC 2.7.11.30]
  Ca-alpha1D (102674266): voltage-dependent calcium channel L type alpha-1D [K04851]
  Ca-alpha1T (102677394): voltage-dependent calcium channel T type alpha-1G [K04854]
  slo (102676424): potassium large conductance calcium-activated channel subfamily M alpha member 1 [K04936]
  Trpgamma (102672817): transient receptor potential-gamma protein [K04967]
  trp (102676657): transient receptor potential protein isoform X1 [K04967]
  Grd (102670607): gamma-aminobutyric acid receptor alpha-like [K05175]
  Rdl (102675465): gamma-aminobutyric acid receptor subunit beta isoform X2 [K05181]
  GluRIB (102677163): glutamate receptor 3 [K05199]
  Nmdar1 (102676080): glutamate receptor ionotropic, NMDA 1 [K05208]
  Nmdar2 (102671696): glutamate receptor ionotropic, NMDA 2B [K05210]
  102675750: glutamate receptor ionotropic, NMDA 3A [K05213]
  Plc21C (102675518): 1-phosphatidylinositol 4,5-bisphosphate phosphodiesterase classes I and II isoform X1 [K05858; EC 3.1.4.11]
  CrebB (102677000): cyclic AMP-responsive element-binding protein 1 isoform X1 [K05870]
  HDAC1 (102680712): histone deacetylase 1/2 [K06067; EC 3.5.1.98]
  Hsl (102670699): hormone-sensitive lipase [K07188; EC 3.1.1.79]
  SREBP (102679417): sterol regulatory element-binding transcription factor 1 [K07197]
  Tor (102675417): serine\/threonine-protein kinase mTOR [K07203; EC 2.7.11.1]
  102672567: tubulin beta chain-like [K07375]
  102672697: tubulin beta-1 chain [K07375]
  102673322: tubulin beta chain [K07375]
  102673447: tubulin beta-1 chain-like [K07375]
  102674294: tubulin beta chain-like [K07375]
  Adcy2 (102677870): adenylate cyclase 2 [K08042; EC 4.6.1.1]
  Ac3 (102677617): adenylate cyclase 3 [K08043; EC 4.6.1.1]
  Adcy8 (102674292): adenylate cyclase 8 [K08048; EC 4.6.1.1]
  Ac13E (102680532): adenylate cyclase 9 [K08049; EC 4.6.1.1]
  kar (102673357): MFS transporter, MCT family, solute carrier family 16 (monocarboxylic acid transporters), member 10 [K08187]
  Hr38 (102675675): nuclear receptor subfamily 4 group A member 2 [K08558]
  Hr83 (102674930): GATA-binding protein 4 [K09183]
  102680340: homeobox protein Nkx-2.1 [K09342]
  Lim3 (102674993): LIM homeobox protein 3/4 [K09374]
  102681538: forkhead box protein L [K09405]
  CycD (102676275): G1/S-specific cyclin-D2 [K10151]
  Stat92E (102673881): signal transducer and activator of transcription 5B [K11224]
  102680824: nuclear receptor coactivator 2 [K11255]
  102680112: 17beta-estradiol 17-dehydrogenase / 3alpha(17beta)-hydroxysteroid dehydrogenase (NAD+) / 3-oxoacyl-[acyl-carrier protein] reductase alpha subunit [K13370; EC 1.1.1.62, 1.1.1.239]
  Duox (102679095): dual oxidase [K13411; EC 1.6.3.1, 1.11.1.-]
  put (102671114): activin receptor type-2B isoform X1 [K13596; EC 2.7.11.30]
  MED1 (102670694): mediator of RNA polymerase II transcription subunit 1 [K15144]
  MED14 (102671872): mediator of RNA polymerase II transcription subunit 14 [K15156]
  chico (102670752): insulin receptor substrate 1 [K16172]
  bmm (102674070): patatin-like phospholipase domain-containing protein 2 [K16816; EC 3.1.1.3]
  102677203: GATA-binding protein 2 [K17894]
  Actbeta (102672769): inhibin beta B chain [K22687]
  Smox (102675929): mothers against decapentaplegic homolog 3 [K23605]
